Organism: Streptomyces toyocaensis. Proteins placed by automatic annotation (unreviewed entries).

Other members. Genes: BU52_32060 (A0A081XHY9)

Pathway: UDP-alpha-D-xylose biosynthesis (nucleotide-sugar biosynthesis) in Streptomyces toyocaensis.
